One subsystem of Gemmobacter-aquarius (paromita98/RECONSTRUCTION-OF-GENOME-SCALE-METABOLIC-MODEL), a genome-scale metabolic model of Paragemmobacter aquarius: 6 reactions and 2 genes.

reaction | equation | compartment | EC | gene rule | PMID
D-Ribose 1,5-phosphomutase | Ribose 1-phosphate <-> ribose-5-phosphate | cytosol | 5.4.2.2, 2.7.5.1 | NZ_CP028918_1_1845861_1844242 or NZ_CP028918_1_2767470_2766277 | -
butanal:NAD+ oxidoreductase (CoA-acylating) | NAD + CoA + Butanal <-> H+ + NADH + Butyryl-CoA | cytosol | 1.2.1.10 | - | -
2-Deoxy-D-ribose 1-phosphate 1,5-phosphomutase | deoxyribose-1-phosphate <-> deoxyribose-5-phosphate | cytosol | 5.4.2.7, 2.7.5.6 | NZ_CP028918_1_2767470_2766277 | -
2-deoxy-D-ribose-5-phosphate acetaldehyde-lyase (D-glyceraldehyde-3-phosphate-forming) | deoxyribose-5-phosphate <-> Acetaldehyde + Glyceraldehyde3-phosphate | cytosol | 4.1.2.4 | - | -
acetaldehyde:NAD+ oxidoreductase (CoA-acetylating) | NAD + CoA + Acetaldehyde <-> H+ + NADH + Acetyl-CoA | cytosol | 1.2.1.10 | - | -
D-Ribose 1,5-phosphomutase | Ribose 1-phosphate <-> alpha-D-Ribose 5-phosphate | cytosol | 5.4.2.2, 2.7.5.1 | NZ_CP028918_1_1845861_1844242 or NZ_CP028918_1_2767470_2766277 | -

Subsystem: 2'-deoxy-alpha-D-ribose 1-phosphate degradation